Organism: Coffea canephora
Source: MapMan bin assignment (PLAZA 5.0)

Subcluster B (2):
Cc11_g16870, Cc00_g03260

Subcluster D (1):
Cc02_g15810

Subcluster E (1):
Cc02_g06480

Subcluster G (1):
Cc05_g14840

Subcluster H/CPL1-2 (2):
Cc02_g13040 Cc06_g01480

Subcluster H/CPL3-4 (2):
Cc06_g15150, Cc11_g15170

Subcluster I (15):
Cc00_g03500, Cc00_g07060, Cc00_g23250, Cc00_g35250, Cc02_g28410, Cc02_g31400, Cc02_g38660, Cc03_g08740, Cc06_g05100, Cc07_g04330, Cc07_g19840, Cc07_g20960, Cc08_g06550, Cc08_g08840, Cc09_g07860

Subcluster J (1):
Cc02_g22900

MapMan bin: Protein modification > phosphorylation > protein aspartate phosphatase superfamily > FCP phosphatase families
Identifier: 18.4.26.1
Parent bin: Protein modification > phosphorylation > protein aspartate phosphatase superfamily
Child terms with annotated genes: Protein modification > phosphorylation > protein aspartate phosphatase superfamily > FCP phosphatase families > subcluster B phosphatase (2); Protein modification > phosphorylation > protein aspartate phosphatase superfamily > FCP phosphatase families > subcluster D phosphatase (1); Protein modification > phosphorylation > protein aspartate phosphatase superfamily > FCP phosphatase families > subcluster E phosphatase (1); Protein modification > phosphorylation > protein aspartate phosphatase superfamily > FCP phosphatase families > subcluster G phosphatase (1); Protein modification > phosphorylation > protein aspartate phosphatase superfamily > FCP phosphatase families > subcluster H/CPL1-2 phosphatase (2); Protein modification > phosphorylation > protein aspartate phosphatase superfamily > FCP phosphatase families > subcluster H/CPL3-4 phosphatase (2); Protein modification > phosphorylation > protein aspartate phosphatase superfamily > FCP phosphatase families > subcluster I phosphatase (15); Protein modification > phosphorylation > protein aspartate phosphatase superfamily > FCP phosphatase families > subcluster J phosphatase (1)
